Organism: Pseudoprevotella muciniphila E39, genome GCF_003265305.2 (Bacteroidota); 19 of 26 orthologous groups of one pathway present.

- AlaS, Alanyl-tRNA synthetase (COG0013; EC 6.1.1.7): C7Y71_RS01385 (WP_111897843.1, 157 aa), C7Y71_RS08860 (WP_111898196.1, 885 aa)
- AsnS, Aspartyl/asparaginyl-tRNA synthetase (COG0017; EC 6.1.1.22): C7Y71_RS11180 (WP_111898786.1, 464 aa)
- ArgS, Arginyl-tRNA synthetase (COG0018; EC 6.1.1.19): C7Y71_RS07040 (WP_111898306.1, 605 aa)
- AspS, Aspartyl-tRNA synthetase (COG0173; EC 6.1.1.12): C7Y71_RS01470 (WP_111897827.1, 588 aa)
- CysS, Cysteinyl-tRNA synthetase (COG0215; EC 6.1.1.16): C7Y71_RS08020 (WP_111898050.1, 492 aa)
- GRS1, Glycyl-tRNA synthetase (COG0423; EC 6.1.1.14): C7Y71_RS10150 (WP_111897587.1, 512 aa)
- HisS, Histidyl-tRNA synthetase (COG0124; EC 6.1.1.21): C7Y71_RS06315 (WP_111899019.1, 455 aa)
- IleS, Isoleucyl-tRNA synthetase (COG0060; EC 6.1.1.5): C7Y71_RS00430 (WP_111898678.1, 1137 aa)
- LeuS, Leucyl-tRNA synthetase (COG0495; EC 6.1.1.4): C7Y71_RS06205 (WP_111899041.1, 946 aa)
- LysU, Lysyl-tRNA synthetase (class II) (COG1190; EC 6.1.1.6): C7Y71_RS11590 (WP_111899128.1, 577 aa)
- MetG, Methionyl-tRNA synthetase (COG0143; EC 6.1.1.10): C7Y71_RS06230 (WP_111899035.1, 679 aa)
- PheS, Phenylalanyl-tRNA synthetase alpha subunit (COG0016; EC 6.1.1.20): C7Y71_RS02245 (WP_111898899.1, 339 aa)
- PheT, Phenylalanyl-tRNA synthetase beta subunit (COG0072; EC 6.1.1.20): C7Y71_RS00345 (WP_111899325.1, 821 aa)
- ProS, Prolyl-tRNA synthetase (COG0442; EC 6.1.1.15): C7Y71_RS01160 (WP_111897878.1, 493 aa)
- SerS, Seryl-tRNA synthetase (COG0172; EC 6.1.1.11): C7Y71_RS01395 (WP_111897842.1, 424 aa)
- TrpS, Tryptophanyl-tRNA synthetase (COG0180; EC 6.1.1.2): C7Y71_RS09985 (WP_111897557.1, 366 aa)
- TyrS, Tyrosyl-tRNA synthetase (COG0162; EC 6.1.1.1): C7Y71_RS06095 (WP_111899160.1, 431 aa)
- ThrS, Threonyl-tRNA synthetase (COG0441; EC 6.1.1.3): C7Y71_RS03075 (WP_111898620.1, 647 aa)
- ValS, Valyl-tRNA synthetase (COG0525; EC 6.1.1.9): C7Y71_RS01755 (WP_111897778.1, 876 aa)
Not found in this genome: GatA (COG0154), GatB (COG0064), GatC (COG0721), GlyS (COG0751), GlyQ (COG0752), LysS (COG1384), SepRS (COG2024)

Pathway or system: Aminoacyl-tRNA synthetases.
